Sulfur relay system - Natranaeroarchaeum sulfidigenes
KEGG pathway hara04122
Organism: Natranaeroarchaeum sulfidigenes (Prokaryotes > Archaea > Methanobacteriota > Natranaeroarchaeum)
Projected from a reference pathway through KEGG orthologs, so not all of it need apply to this organism.
Class: Genetic Information Processing > Folding, sorting and degradation

## Interactions and regulation (reference wiring, genes placed by orthology)
  Key: -> activation, -| inhibition, => induced expression, =| repressed expression, --- binding, -+- dissociation, ..> indirect effect, -/- lost interaction, ... state change.
  moaD/moaD2 -> moaE

## Genes
  sseA (AArcS_0085): Rhodanese-related sulfurtransferase [K01011; EC 2.8.1.1, 2.8.1.2]
  sseA2 (AArcS_0088): Rhodanese-related sulfurtransferase [K01011; EC 2.8.1.1, 2.8.1.2]
  tusA (AArcS_2224): TusA-related sulfurtransferase [K04085; EC 2.8.1.-]
  moaE (AArcS_3048): Molybdopterin converting factor, large subunit [K03635; EC 2.8.1.12]
  moaA (AArcS_0646): Molybdenum cofactor biosynthesis enzyme [K03639; EC 4.1.99.22]
  moaD (AArcS_2101): Molybdopterin converting factor, small subunit [K03636]
  moaD2 (AArcS_2752): Molybdopterin converting factor, small subunit [K03636]
  moaC (AArcS_1767): Molybdenum cofactor biosynthesis enzyme [K03637; EC 4.6.1.17]
  moaB (AArcS_0401): Molybdopterin biosynthesis enzyme [K03638; EC 2.7.7.75]
  moaB2 (AArcS_2975): Molybdopterin biosynthesis enzyme [K03638; EC 2.7.7.75]
  thiI (AArcS_1857): tRNA S(4)U 4-thiouridine synthase [K03151; EC 2.8.1.4]
  thiS (AArcS_0154): Sulfur transfer protein involved in thiamine biosynthesis [K03154]
